Ovarian tumor domain proteases

Organism: Xenopus tropicalis
Source: Reactome R-XTR-5689896

Inferred computationally, by protein orthology, from the curated human pathway; names of forms and residue numbers follow that pathway's proteins.

PMID: 19211026, 20725033, 20622874, 18954305, 15258597, 17961127, 18164316, 19626045, 22157957, 18270205, 23827681

Part of: Deubiquitination

Steps (the source gives no order):

(1) OTUD7A hydrolyses K11diUb
Inputs: K11-Ub
Outputs: 2 ubiquitin
Compartment: cytosol
Catalysed by: OTUD7A, cysteine-type deubiquitinase activity (EC 3.4.19.12)
Where:
  K11-Ub = any of Ub-11-UBA52(1-76) (rps27a), Ub-11-UBB(1-76) (ubc), Ub-11-UBC(1-76) (uba52)
  Ub-11-UBA52(1-76) (rps27a): with ubiquitinylated lysine at 11
  Ub-11-UBB(1-76) (ubc): with ubiquitinylated lysine at 11
  Ub-11-UBC(1-76) (uba52): with ubiquitinylated lysine at 11
  ubiquitin = any of rps27a(1-76), ubc, uba52
PMID: 23827681

(2) TNFAIP3 in OTUD7B:TNFAIP3:ZRANB1 deubiquitinates K63polyUb-TRAF6
Inputs: H2O + OTUD7B,TNFAIP3,ZRANB1:K63polyUb-TRAF6
Outputs: OTUD7B,TNFAIP3,ZRANB1:TRAF6 + K63polyUb
Compartment: cytosol
Catalysed by: OTUD7B,TNFAIP3,ZRANB1:K63polyUb-TRAF6, K63-linked deubiquitinase activity
Where:
  OTUD7B,TNFAIP3,ZRANB1:K63polyUb-TRAF6 = complex of K63polyUb-TRAF6, OTUD7B,TNFAIP3,ZRANB1
  K63polyUb-TRAF6: with ubiquitinylated lysine at 124
  OTUD7B,TNFAIP3,ZRANB1 = any of OTUD7B, ZRANB1
  OTUD7B,TNFAIP3,ZRANB1:TRAF6 = complex of OTUD7B,TNFAIP3,ZRANB1, TRAF6
PMID: 19643665, 15334086

(3) ZRANB1 binds APC
Inputs: K63polyUb-APC + ZRANB1
Outputs: ZRANB1:K63polyUb-APC
Compartment: cytosol
Where:
  K63polyUb-APC: with ubiquitinylated lysine
  ZRANB1:K63polyUb-APC = complex of K63polyUb-APC, ZRANB1
PMID: 18281465

(4) OTUB1, (OTUB2) binds RNF128, TRAF3, TRAF6, RHOA
Inputs: OTUB1,(OTUB2) + RNF128,TRAF3,TRAF6,RHOA,TP53
Outputs: OTUB1,(OTUB2):RNF128,TRAF3,TRAF6,RHOA,TP53
Compartment: cytosol
Where:
  OTUB1,(OTUB2) = any of OTUB1, OTUB2
  RNF128,TRAF3,TRAF6,RHOA,TP53 = any of TRAF3, TRAF6, RHOA, TP53
  OTUB1,(OTUB2):RNF128,TRAF3,TRAF6,RHOA,TP53 = complex of OTUB1,(OTUB2), RNF128,TRAF3,TRAF6,RHOA,TP53
PMID: 14661020, 24920999, 20553488, 19996094, 22124327

(5) CDK1 phosphorylates VCPIP1
Inputs: VCPIP1 + ATP
Outputs: ADP + phospho-vcpip1
Compartment: endoplasmic reticulum lumen
Catalysed by: CDK1 [endoplasmic reticulum membrane], protein serine/threonine kinase activity (EC 2.7.11.-)
Where:
  phospho-vcpip1: with O-phospho-L-serine at 131
PMID: 25904330, 24163436, 23827681, 15037600

(6) YOD1 binds VCP
Inputs: YOD1 + VCP
Outputs: YOD1:VCP
Compartment: cytosol
Where:
  YOD1:VCP = complex of YOD1, VCP
PMID: 19818707, 24610782

(7) OTUD7B,TNFAIP3 deubiquitinate TRAF6
Inputs: H2O + OTUD7B,TNFAIP3,ZRANB1:K48polyUb-TRAF6
Outputs: OTUD7B,TNFAIP3,ZRANB1:TRAF6 + K48polyUb
Compartment: cytosol
Catalysed by: OTUD7B,TNFAIP3,ZRANB1:K48polyUb-TRAF6, K48-linked deubiquitinase activity (active unit: OTUD7B)
Where:
  OTUD7B,TNFAIP3,ZRANB1:K48polyUb-TRAF6 = complex of OTUD7B,TNFAIP3,ZRANB1, K48polyUb-TRAF6
  K48polyUb-TRAF6: with ubiquitinylated lysine
PMID: 11463333, 19643665, 15334086

(8) OTUB1,(OTUB2) binds TP53, UBE2D1, ESR1
Inputs: ESR1 + OTUB1,(OTUB2)
Outputs: OTUB1,(OTUB2):UBE2D1,ESR1
Compartment: nucleoplasm
Where:
  OTUB1,(OTUB2):UBE2D1,ESR1 = complex of ESR1, OTUB1,(OTUB2)
PMID: 19383985, 24920999

(9) OTUD3 deubiquitinates PTEN
Inputs: K48polyUb-PTEN
Outputs: PTEN
Compartment: cytosol
Catalysed by: OTUD3, cysteine-type deubiquitinase activity (EC 3.4.19.12)
Where:
  K48polyUb-PTEN: with ubiquitinylated lysine
PMID: 26280536

Participating genes (20): apc, cdk1, esr1, otub1, otub2, otud3, otud7a, otud7b, pten, rhoa, rps27a, tp53, traf3, traf6, uba52, ubc, vcp, vcpip1, yod1, zranb1